Path2Models BMID000000142240: Pyruvate metabolism
Organism: Ajellomyces capsulata (strain NAm1 / WU24)
36 reactions and 35 genes.
The model assigns no subsystems; reactions are grouped by the KEGG pathway of their KEGG reaction, so a group may be only a fragment of its pathway. Arrows are two-way because the pipeline did not curate directions.

reaction | equation | compartment | EC | gene rule | PMID
MNXR35686_i: Succinate:ubiquinone oxidoreductase | succinate(2-) + Ubiquinone <=> Ubiquinol + fumarate(2-) | intracellular | 1.3.5.1 | HCAG_00596 or HCAG_02344 or HCAG_03263 or HCAG_06317 | -
MNXR2338_i: (S)-malate hydro-lyase (fumarate-forming) | H2O + fumarate(2-) <=> (S)-malate | intracellular | 4.2.1.2 | HCAG_08493 | -
MNXR3464_i: (S)-malate:NAD+ oxidoreductase | H(+) + NADH(2-) + oxaloacetate <=> NAD(+) + (S)-malate | intracellular | 1.1.1.299, 1.1.1.37, 1.1.1.38 | HCAG_03969 or HCAG_06901 | -
MNXR3471_i: (S)-Malate:NADP+ oxidoreductase(oxaloacetate-decarboxylating) | CO(2) + pyruvate + NADPH <=> NADP(+) + (S)-malate | intracellular | 1.1.1.38, 1.1.1.39, 1.1.1.40, 4.1.1.3 | HCAG_07375 | -
MNXR3388_i: acetyl-CoA:glyoxylate C-acetyltransferase (thioester-hydrolysing, carboxymethyl-forming) | H2O + acetyl-CoA(4-) + glyoxylate <=> H(+) + CoA + (S)-malate | intracellular | 2.3.3.9, 4.1.3.2 | HCAG_05084 | -
MNXR3470_i: (S)-malate:NAD+ oxidoreductase (decarboxylating) | NAD(+) + (S)-malate <=> NADH(2-) + CO(2) + pyruvate | intracellular | 1.1.1.38, 1.1.1.39, 1.1.1.40, 4.1.1.3 | HCAG_07375 | -
MNXR59103_i: pyruvate:thiamin diphosphate acetaldehydetransferase (decarboxylating) | H(+) + H(+) + pyruvate + Thiamine diphosphate <=> CO(2) + 2-Hydroxyethyl-ThPP | intracellular | 1.2.4.1, 2.2.1.6, 4.1.1.1 | HCAG_01360 or HCAG_07619 or HCAG_00104 or HCAG_05584 or HCAG_03972 or HCAG_08825 | -
MNXR59470_i: R03270 | H(+) + [Dihydrolipoyllysine-residue acetyltransferase] S-acetyldihydrolipoyllysine + Thiamine diphosphate <=> 2-Hydroxyethyl-ThPP + Enzyme N6-(lipoyl)lysine | intracellular | 1.2.4.1 | HCAG_01360 or HCAG_07619 or HCAG_03972 or HCAG_08825 | -
MNXR60456_i: enzyme N6-(dihydrolipoyl)lysine:NAD+ oxidoreductase | H(+) + NADH(2-) + Enzyme N6-(lipoyl)lysine <=> dihydrolipoylprotein + NAD(+) | intracellular | 1.8.1.4 | HCAG_08825 or HCAG_01535 or HCAG_03522 or HCAG_01491 or HCAG_03336 or HCAG_05761 or HCAG_01360 or HCAG_03972 or HCAG_07619 | -
MNXR15075_i: acetyl-CoA:enzyme N6-(dihydrolipoyl)lysine S-acetyltransferase | dihydrolipoylprotein + acetyl-CoA(4-) <=> CoA + [Dihydrolipoyllysine-residue acetyltransferase] S-acetyldihydrolipoyllysine | intracellular | 2.3.1.12 | HCAG_03972 or HCAG_01360 or HCAG_07619 or HCAG_08825 | -
MNXR657_i: Acetaldehyde:NAD+ oxidoreductase | H2O + acetaldehyde + NAD(+) <=> 2 H(+) + NADH(2-) + acetate | intracellular | 1.17.1.4, 1.2.1.18, 1.2.1.19, 1.2.1.21, 1.2.1.22, 1.2.1.24, 1.2.1.28, 1.2.1.3, 1.2.1.31, 1.2.1.32, 1.2.1.36, 1.2.1.39, 1.2.1.41, 1.2.1.46, 1.2.1.47, 1.2.1.48, 1.2.1.5, 1.2.1.69, 1.2.1.8, 1.5.1.12 | HCAG_08367 | -
MNXR390_i: ATP:acetate phosphotransferase | acetyl phosphate(2-) + ADP <=> acetate + ATP | intracellular | 2.7.2.1, 2.7.2.15 | HCAG_06615 | -
MNXR56306_i: ATP:acetate adenylyltransferase | H(+) + acetate + ATP <=> diphosphate(3-) + acetyl AMP | intracellular | 6.2.1.1 | HCAG_01606 | -
MNXR56276_i: acetyl adenylate:CoA acetyltransferase | H(+) + AMP + acetyl-CoA(4-) <=> CoA + acetyl AMP | intracellular | 6.2.1.1 | HCAG_01606 | -
MNXR8294_i: diphosphate:acetate phosphotransferase | acetyl phosphate(2-) + phosphate <=> diphosphate(3-) + acetate | intracellular | 2.7.2.12 | HCAG_06615 | -
MNXR658_i: Acetaldehyde:NADP+ oxidoreductase | H2O + NADP(+) + acetaldehyde <=> 2 H(+) + acetate + NADPH | intracellular | 1.2.1.3, 1.2.1.4, 1.2.1.5 | HCAG_08367 | -
MNXR461_i: Acetyl phosphate phosphohydrolase | H2O + acetyl phosphate(2-) <=> H(+) + acetate + phosphate | intracellular | 3.6.1.7 | HCAG_03720 | -
MNXR9724_i: Acetate:CoA ligase (ADP-forming) | CoA + acetate + ATP <=> acetyl-CoA(4-) + ADP + phosphate | intracellular | 6.2.1.13 | HCAG_01606 | -
MNXR341_i: Acetyl-CoA:acetyl-CoA C-acetyltransferase | CoA + acetoacetyl-CoA(4-) <=> 2 acetyl-CoA(4-) | intracellular | 2.3.1.16, 2.3.1.9 | HCAG_08621 | -
MNXR2925_i: acetyl-CoA:2-oxoglutarate C-acetyltransferase (thioester-hydrolysing, carboxymethyl forming) | H2O + 2-oxoglutarate + acetyl-CoA(4-) <=> H(+) + (2R)-homocitrate + CoA | intracellular | 2.3.3.14, 4.1.3.21 | HCAG_06098 | -
MNXR358_i: Acetyl-CoA:carbon-dioxide ligase (ADP-forming) | H(+) + malonyl-CoA(5-) + ADP + phosphate <=> acetyl-CoA(4-) + ATP + bicarbonate | intracellular | 6.4.1.2 | HCAG_07330 or HCAG_07331 | -
MNXR4112_i: Pyruvate:carbon-dioxide ligase (ADP-forming) | pyruvate + ATP + bicarbonate <=> H(+) + oxaloacetate + ADP + phosphate | intracellular | 6.4.1.1 | HCAG_04227 | -
MNXR4383_i: ATP:oxaloacetate carboxy-lyase (transphosphorylating;phosphoenolpyruvate-forming) | CO(2) + ADP + phosphoenolpyruvate <=> ATP + oxaloacetate | intracellular | 4.1.1.49 | HCAG_05681 | -
MNXR6946_i: (S)-Lactate:oxaloacetate oxidoreductase | pyruvate + (S)-malate <=> (S)-lactate + oxaloacetate | intracellular | 1.1.99.7 | HCAG_05602 or HCAG_07539 | -
MNXR3190_i: (S)-Lactate:ferricytochrome-c 2-oxidoreductase | 2 H(+) + pyruvate + 2 ferrocytochrome c <=> (S)-lactate + 2 ferricytochrome c | intracellular | 1.1.2.3 | HCAG_05602 or HCAG_07539 | -
MNXR3215_i: (S)-Lactate:NAD+ oxidoreductase | H(+) + NADH(2-) + pyruvate <=> (S)-lactate + NAD(+) | intracellular | 1.1.1.27 | HCAG_05602 or HCAG_07539 | -
MNXR4381_i: phosphate:oxaloacetate carboxy-lyase (adding phosphate;phosphoenolpyruvate-forming) | H(+) + oxaloacetate + phosphate <=> CO(2) + H2O + phosphoenolpyruvate | intracellular | 4.1.1.31 | HCAG_05681 | -
MNXR56605_i: pyruvate:ferredoxin 2-oxidoreductase (CoA-acetylating) | H(+) + CO(2) + reduced ferredoxin + acetyl-CoA(4-) <=> CoA + oxidized ferredoxin + pyruvate | intracellular | 1.2.7.-, 1.2.7.1 | HCAG_01360 or HCAG_03972 or HCAG_07619 or HCAG_08825 | -
MNXR4545_i: ATP:pyruvate 2-O-phosphotransferase | pyruvate + ATP <=> H(+) + ADP + phosphoenolpyruvate | intracellular | 2.7.1.40 | HCAG_07781 or HCAG_00544 | -
MNXR15015_i: NTP:pyruvate O2-phosphotransferase | pyruvate + ribonucleoside triphosphate <=> ribonucleoside diphosphate + phosphoenolpyruvate | intracellular | 2.7.1.40 | HCAG_07781 | -
MNXR55831_i: GTP:oxaloacetate carboxy-lyase (adding GTP;phosphoenolpyruvate-forming) | H(+) + oxaloacetate + GTP <=> CO(2) + GDP(2-) + phosphoenolpyruvate | intracellular | 4.1.1.32 | HCAG_05681 | -
MNXR57656_i: ITP:oxaloacetate carboxy-lyase (adding ITP; phosphoenolpyruvate-forming) | H(+) + CO(2) + phosphoenolpyruvate + IDP <=> ITP(3-) + oxaloacetate | intracellular | 4.1.1.32, 4.1.1.49 | HCAG_05681 | -
MNXR3932_i: oxaloacetate carboxy-lyase (pyruvate-forming) | H(+) + oxaloacetate <=> CO(2) + pyruvate | intracellular | 1.1.1.38, 1.1.1.40, 4.1.1.-, 4.1.1.3 | HCAG_04227 | -
MNXR4175_i: Acetyl-CoA:formate C-acetyltransferase | CoA + pyruvate <=> acetyl-CoA(4-) + formate | intracellular | 1.97.1.4, 2.3.1.54 | HCAG_01360 or HCAG_03972 or HCAG_07619 or HCAG_08825 | -
MNXR4414_i: ATP:pyruvate,water phosphotransferase | H2O + pyruvate + ATP <=> 2 H(+) + AMP + phosphoenolpyruvate + phosphate | intracellular | 2.7.9.2 | HCAG_07781 | -
MNXR3231_i: (R)-S-Lactoylglutathione methylglyoxal-lyase (isomerizing) | methylglyoxal + glutathione <=> (R)-S-lactoylglutathionate(1-) | intracellular | 4.4.1.5 | HCAG_09022 | -

Genes: HCAG_08367, HCAG_01360, HCAG_07619, HCAG_00104, HCAG_05584, HCAG_03972, HCAG_08825, HCAG_07781, HCAG_00544, HCAG_01535, HCAG_03522, HCAG_01491, HCAG_03336, HCAG_05761, HCAG_05681, HCAG_00596, HCAG_02344, HCAG_03263, HCAG_06317, HCAG_08493, HCAG_03969, HCAG_06901, HCAG_04227, HCAG_08621, HCAG_06098, HCAG_06615, HCAG_09022, HCAG_07375, HCAG_05084, HCAG_05602, HCAG_07539, HCAG_01606, HCAG_07330, HCAG_07331, HCAG_03720